Isoprenoid biosynthesis in Advenella kashmirensis WT001

Genome GCF_000219915.2 (Betaproteobacteria); 9 of 18 orthologous groups present.

- GlpA, Glycerol-3-phosphate dehydrogenase (COG0578; EC 1.1.5.3): TKWG_RS26150 (WP_014751905.1, 245 aa), TKWG_RS26155 (WP_264300317.1, 288 aa)
- GldA, Glycerol dehydrogenase (COG0371; EC 1.1.1.6): TKWG_RS10155 (WP_014750749.1, 356 aa)
- HMG1, Hydroxymethylglutaryl-CoA reductase (COG1257; EC 1.1.1.34): TKWG_RS04340 (WP_014749656.1, 423 aa)
- Idi, Isopentenyldiphosphate isomerase (COG1443; EC 5.3.3.2): TKWG_RS02400 (WP_014749291.1, 287 aa)
- LldD, Isopentenyl-diphosphate delta-isomerase (COG1304; EC 5.3.3.2): TKWG_RS20580 (WP_014752705.1, 388 aa), TKWG_RS25440 (WP_238534229.1, 193 aa), TKWG_RS25445 (WP_238534230.1, 181 aa), TKWG_RS26180 (WP_264300320.1, 61 aa), TKWG_RS26190 (WP_264300321.1, 205 aa)
- Dxr, 1-deoxy-D-xylulose 5-phosphate reductoisomerase (COG0743; EC 1.1.1.267): TKWG_RS09430 (WP_014750616.1, 390 aa)
- IspA, Geranylgeranyl pyrophosphate synthase (COG0142; EC 2.5.1.10): TKWG_RS04815 (WP_014749748.1, 321 aa), TKWG_RS12715 (WP_014751218.1, 304 aa)
- IspF, 2-C-methyl-D-erythritol 2,4-cyclodiphosphate synthase (COG0245; EC 4.6.1.12): TKWG_RS07745 (WP_014750313.1, 161 aa)
- IspH, 4-Hydroxy-3-methylbut-2-enyl diphosphate reductase IspH (COG0761; EC 1.17.7.4): TKWG_RS08280 (WP_014750408.1, 317 aa)
Not found in this genome: GpsA (COG0240), DAK1 (COG2376), PksG (COG3425), ERG12 (COG1577), ERG8 (COG3890), MVD1 (COG3407), IspD (COG1211), IspE (COG1947), IspG (COG0821)
